Response to salinity

Organism: Picea abies
Source: Plant Reactome R-PAB-9638808

Inferred computationally, by protein orthology, from the curated rice pathway; names of forms and residue numbers follow that pathway's proteins.

Parent pathway: Responses to stimuli: abiotic stimuli and stresses
Child pathways:
- Abscisic acid (ABA) mediated signaling
- TF network involved in salinity response

Members (sub-pathways included) (9): MA_10428033g0010, MA_10430272g0020, MA_10430788g0010, MA_10432928g0010, MA_10437020g0010, MA_115550g0010, MA_120757g0010, MA_2584g0010, MA_8898899g0010